A KEGG organism pathway
Organism: Marinomonas rhizomae (Prokaryotes > Bacteria > other Gammaproteobacteria > Marinomonas)
Derived from the reference map by orthology, which does not show that the pathway is active here.
Only part of this genome's gene assignments is listed here.

[Reactions]
Daidzin => Daidzein. Daidzin + H2O <=> Daidzein + beta-D-Glucose (R13051, EC 3.2.1.21). Catalysed by beta-glucosidase: KDW99_19510.
Genistin => Genistein. Genistin + H2O <=> Genistein + beta-D-Glucose (R13052, EC 3.2.1.21). Catalysed by beta-glucosidase: KDW99_19510.
Isoquercitrin => Quercetin. Isoquercitrin + H2O <=> Quercetin + beta-D-Glucose (R13065, EC 3.2.1.21). Catalysed by beta-glucosidase: KDW99_19510.
Naringenin 7-O-beta-D-glucoside => Naringenin. Naringenin 7-O-beta-D-glucoside + H2O <=> Naringenin + beta-D-Glucose (R13081, EC 3.2.1.21). Catalysed by beta-glucosidase: KDW99_19510.

Name of this pathway: Degradation of flavonoids - Marinomonas rhizomae
KEGG pathway mrhi00946
Class: Metabolism > Biosynthesis of other secondary metabolites
